Organism: Lupinus albus
Source: MapMan bin assignment (PLAZA 5.0)

Genes assigned to this bin (18):
Lalb_Chr04g0256661, Lalb_Chr15g0090781, Lalb_Chr19g0127131, Lalb_Chr15g0077941, Lalb_Chr18g0046511, Lalb_Chr06g0167371, Lalb_Chr18g0046521, Lalb_Chr14g0367551, Lalb_Chr10g0097411, Lalb_Chr01g0005171, Lalb_Chr18g0054651, Lalb_Chr03g0030011, Lalb_Chr07g0186381, Lalb_Chr02g0147631, Lalb_Chr01g0021221, Lalb_Chr15g0077721, Lalb_Chr03g0038801, Lalb_Chr15g0086211

MapMan bin: Protein modification > phosphorylation > CMGC protein kinase superfamily > protein kinase (GSK)
Identifier: 18.4.3.4
Parent bin: Protein modification > phosphorylation > CMGC protein kinase superfamily
